Organism: Ruegeria marina. Proteins placed by automatic annotation (unreviewed entries).

Sub-pathway: 2-hydroxy-3-oxobutyl phosphate from D-ribulose 5-phosphate
Step 1 of 1: 3,4-dihydroxy-2-butanone-4-phosphate synthase (EC 4.1.99.12). Genes: ribB (SAMN04488239_104239, A0A1G6QUU9)
  D-ribulose 5-phosphate = (2S)-2-hydroxy-3-oxobutyl phosphate + formate + H(+) [RHEA:18457]

Sub-pathway: 5-amino-6-(D-ribitylamino)uracil from GTP
Step 1 of 4: GTP cyclohydrolase II (EC 3.5.4.25). Genes: ribA (SAMN04488239_103238, A0A1G6NWG9)
  GTP + 4 H2O = 2,5-diamino-6-hydroxy-4-(5-phosphoribosylamino)-pyrimidine + formate + 2 phosphate + 3 H(+) [RHEA:23704]
Step 2 of 4: diaminohydroxyphosphoribosylaminopyrimidine deaminase (EC 3.5.4.26); 5-amino-6-(5-phosphoribosylamino)uracil reductase (EC 1.1.1.193). Genes: SAMN04488239_10479 (A0A1G6QDP9)
  2,5-diamino-6-hydroxy-4-(5-phosphoribosylamino)-pyrimidine + H2O + H(+) = 5-amino-6-(5-phospho-D-ribosylamino)uracil + NH4(+) [RHEA:21868]
  5-amino-6-(5-phospho-D-ribitylamino)uracil + NADP(+) = 5-amino-6-(5-phospho-D-ribosylamino)uracil + NADPH + H(+) [RHEA:17845]

Sub-pathway: riboflavin from 2-hydroxy-3-oxobutyl phosphate and 5-amino-6-(D-ribitylamino)uracil
Step 1 of 2: 6,7-dimethyl-8-ribityllumazine synthase (EC 2.5.1.78). Genes: ribH (SAMN04488239_104238, A0A1G6QUK4)
  (2S)-2-hydroxy-3-oxobutyl phosphate + 5-amino-6-(D-ribitylamino)uracil = 6,7-dimethyl-8-(1-D-ribityl)lumazine + phosphate + 2 H2O + H(+) [RHEA:26152]

Pathway: riboflavin biosynthesis (cofactor biosynthesis) in Ruegeria marina.
